2-arachidonoylglycerol biosynthesis in Desmarestia herbacea
Subsystem of 16bestgem Desmarestia herbacea MALE, a genome-scale metabolic model of Desmarestia herbacea. It holds 4 reactions and 10 genes.

reaction | equation | compartment | EC | gene rule | PMID
RXN-20519 | 2-arachidonoyl-sn-glycero-3-phospho-D-myo-inositol 4,5-bisphosphate + H2O -> 2-arachidonoylglycerol + D-myo-inositol (1,4,5)-trisphosphate + H+ | cytosol | - | (D_herbacea_M_contig54_12548_1) or (D_herbacea_M_contig243_6546_1) | -
RXN-20523 | a 1-acyl-2-arachidonoyl-sn-glycero-3-phospho-D-myo-inositol 4,5-bisphosphate + H2O -> an 1-acyl-2-arachidonoyl-sn-glycerol + D-myo-inositol (1,4,5)-trisphosphate + H+ | cytosol | - | (D_herbacea_M_contig54_12548_1) or (D_herbacea_M_contig243_6546_1) | -
RXN-20534 | a 1-acyl-2-arachidonoyl-phosphatidylcholine + H2O -> an 1-acyl-2-arachidonoyl-sn-glycerol + phosphocholine + H+ | cytosol | - | D_herbacea_M_contig212_5651_1 | -
RXN-20535 | a 1-acyl-2-arachidonoyl-sn-glycerol 3-phosphate + H2O -> an 1-acyl-2-arachidonoyl-sn-glycerol + phosphate | cytosol | - | (D_herbacea_M_contig56_12733_1 and D_herbacea_M_contig19_4507_1) or (D_herbacea_M_contig505_12034_1) or (D_herbacea_M_contig109_809_1) or (D_herbacea_M_contig33_8858_1) or (D_herbacea_M_contig5_11897_1) or (D_herbacea_M_contig101_433_1) or (D_herbacea_M_contig19_4507_1) or (D_herbacea_M_contig56_12733_1) | -